Organism: Magnolia biondii
Source: MapMan bin assignment (PLAZA 5.0)

Genes assigned to this bin (1):
- MBI04_g45345_MAGBIO

MapMan bin: Protein biosynthesis > ribosome biogenesis > large ribosomal subunit (LSU) > LSU processome > 60S ribosomal subunit cytoplasmic maturation > elongation-factor-like regulatory GTPase (Efl1)
Identifier: 17.1.2.2.3.4
Parent bin: Protein biosynthesis > ribosome biogenesis > large ribosomal subunit (LSU) > LSU processome > 60S ribosomal subunit cytoplasmic maturation
